Nucleotide Salvage Pathway in Xenorhabdus japonica DSM 16522
Subsystem of EMBL GEMs Xenorhabdus japonica DSM 16522, a genome-scale metabolic model of Xenorhabdus japonica DSM 16522. It holds 110 reactions and 54 genes.
The model file names no subsystems; reactions are grouped by the subsystem or pathway that their identifiers have in BiGG, VMH, KEGG or MetaCyc, so a group may be only a fragment of its pathway.

1. 2',3'-cyclic-nucleotide phosphodiesterase (UMP) (periplasm), EC 3.1.4.16
   2',3'-Cyclic UMP + H2O => 3'-UMP + H+  (periplasm)

2. 2',3'-cyclic-nucleotide phosphodiesterase (CMP) (periplasm), EC 3.1.4.16
   2',3'-Cyclic CMP + H2O => 3'-cmp + H+  (periplasm)

3. 2',3'-cyclic-nucleotide phosphodiesterase (AMP) (periplasm), EC 3.1.4.16
   2',3'-Cyclic AMP + H2O => 3'-AMP + H+  (periplasm)

4. 2',3'-cyclic-nucleotide phosphodiesterase (GMP) (periplasm), EC 3.1.4.16
   2',3'-Cyclic GMP + H2O => 3'-GMP + H+  (periplasm)

5. Adenylate kinase, EC 2.7.4.3
   AMP + ATP <=> 2 ADP  (cytosol)
   Genes: WP_092517016.1

6. Adentylate kinase (GTP), EC 2.7.4.4
   AMP + GTP <=> ADP + GDP  (cytosol)
   Genes: WP_092517016.1

7. Adenylate cyclase, EC 4.6.1.1
   ATP => CAMP + Diphosphate  (cytosol)
   Genes: WP_092516727.1

8. 3',5'-cyclic-nucleotide phosphodiesterase, EC 3.1.4.53
   CAMP + H2O => AMP + H+  (cytosol)
   Genes: WP_092517596.1

9. ADPribose diphosphatase, EC 3.6.1.13
   ADPribose + H2O => AMP + 2 H+ + Alpha-D-Ribose 5-phosphate  (cytosol)
   Genes: WP_092517594.1 or WP_092519431.1

10. Ap4A synthetase, EC 2.7.7
   2 ATP + H+ => P1,P4-Bis(5'-adenosyl) tetraphosphate + Diphosphate  (cytosol)
   Genes: WP_092519948.1

11. Ap4A hydrolase, EC 3.6.1.41
   P1,P4-Bis(5'-adenosyl) tetraphosphate + H2O => 2 ADP + 2 H+  (cytosol)
   Genes: WP_092517610.1

12. ATP amine hydrolysis (spontaneous), EC 3.5.4.18
   ATP + H+ + H2O => ITP + Ammonium  (cytosol)
   Genes: none (spontaneous)

13. Adentylate kinase (ITP)
   AMP + ITP <=> ADP + IDP  (cytosol)
   Genes: WP_092517016.1

14. Nucleoside-triphosphatase (ITP), EC 3.6.1.5
   H2O + ITP => H+ + IDP + Phosphate  (cytosol)
   Genes: WP_092516761.1 or WP_092517154.1

15. Nucleoside triphosphate pyrophosphorylase (itp), EC 3.6.1.8
   H2O + ITP => H+ + IMP + Diphosphate  (cytosol)
   Genes: WP_092519947.1

16. 5'-nucleotidase (IMP), EC 3.1.3.5
   H2O + IMP => Inosine + Phosphate  (cytosol)
   Genes: WP_092517027.1 or WP_092518808.1

17. Insosine kinase, EC 2.7.1.73
   ATP + Inosine => ADP + H+ + IMP  (cytosol)
   Genes: WP_092517295.1

18. Purine-nucleoside phosphorylase (Inosine), EC 2.4.2.15
   Inosine + Phosphate <=> Hypoxanthine + Alpha-D-Ribose 1-phosphate  (cytosol)
   Genes: WP_092517239.1

19. Hypoxanthine phosphoribosyltransferase (Hypoxanthine), EC 2.4.2.8
   Hypoxanthine + 5-Phospho-alpha-D-ribose 1-diphosphate => IMP + Diphosphate  (cytosol)
   Genes: WP_092518735.1 or WP_092521541.1

20. Purine-nucleoside phosphorylase (Deoxyinosine), EC 2.4.2.4
   Deoxyinosine + Phosphate <=> 2-Deoxy-D-ribose 1-phosphate + Hypoxanthine  (cytosol)
   Genes: WP_092517239.1

21. Deoxyuridine phosphorylase, EC 2.4.2.4
   Deoxyuridine + Phosphate <=> 2-Deoxy-D-ribose 1-phosphate + Uracil  (cytosol)
   Genes: WP_092517235.1 or WP_092517239.1

22. Purine-nucleoside phosphorylase (Deoxyadenosine), EC 2.4.2.1
   Deoxyadenosine + Phosphate <=> 2-Deoxy-D-ribose 1-phosphate + Adenine  (cytosol)
   Genes: WP_092517239.1

23. Purine-nucleoside phosphorylase (Deoxyguanosine), EC 2.4.2.4
   Deoxyguanosine + Phosphate <=> 2-Deoxy-D-ribose 1-phosphate + Guanine  (cytosol)
   Genes: WP_092517239.1

24. Thymidine phosphorylase, EC 2.4.2.4
   Phosphate + Thymidine <=> 2-Deoxy-D-ribose 1-phosphate + Thymine  (cytosol)
   Genes: WP_092517235.1

25. Guanine phosphoribosyltransferase, EC 2.4.2.8
   Guanine + 5-Phospho-alpha-D-ribose 1-diphosphate => GMP + Diphosphate  (cytosol)
   Genes: WP_092518735.1 or WP_092521541.1

26. Guanylate kinase (GMP:ATP), EC 2.7.4.8
   ATP + GMP <=> ADP + GDP  (cytosol)
   Genes: WP_092520243.1

27. 5'-nucleotidase (GMP), EC 3.1.3.5
   GMP + H2O => Guanosine + Phosphate  (cytosol)
   Genes: WP_092517027.1 or WP_092518808.1

28. Guanosine kinase, EC 2.7.1.73
   ATP + Guanosine => ADP + GMP + H+  (cytosol)
   Genes: WP_092517295.1

29. Purine-nucleoside phosphorylase (Guanosine), EC 2.4.2.15
   Guanosine + Phosphate <=> Guanine + Alpha-D-Ribose 1-phosphate  (cytosol)
   Genes: WP_092517239.1

30. Purine-nucleoside phosphorylase (Adenosine), EC 2.4.2.1
   Adenosine + Phosphate <=> Adenine + Alpha-D-Ribose 1-phosphate  (cytosol)
   Genes: WP_092517239.1

31. Adenine phosphoribosyltransferase, EC 2.4.2.8
   Adenine + 5-Phospho-alpha-D-ribose 1-diphosphate => AMP + Diphosphate  (cytosol)
   Genes: WP_092517006.1

32. Purine-nucleoside phosphorylase (Xanthosine), EC 2.4.2.1
   Phosphate + Xanthosine <=> Alpha-D-Ribose 1-phosphate + Xanthine  (cytosol)
   Genes: WP_092517239.1

33. Pyrimidine-nucleoside phosphorylase (uracil), EC 2.4.2.3
   Phosphate + Uridine <=> Alpha-D-Ribose 1-phosphate + Uracil  (cytosol)
   Genes: WP_092519880.1

34. Uracil phosphoribosyltransferase, EC 2.4.2.9
   5-Phospho-alpha-D-ribose 1-diphosphate + Uracil => Diphosphate + UMP  (cytosol)
   Genes: WP_092517336.1

35. 5'-nucleotidase (UMP), EC 3.1.3.5
   H2O + UMP => Phosphate + Uridine  (cytosol)
   Genes: WP_092516737.1 or WP_092517027.1 or WP_092518808.1

36. Uridine kinase (GTP:Uridine), EC 2.7.1.48
   GTP + Uridine => GDP + H+ + UMP  (cytosol)
   Genes: WP_092520138.1

37. UMP kinase, EC 2.7.4.4
   ATP + UMP <=> ADP + UDP  (cytosol)
   Genes: WP_092517721.1 or WP_092518916.1

38. Xanthine phosphoribosyltransferase, EC 2.4.2.8
   5-Phospho-alpha-D-ribose 1-diphosphate + Xanthine => Diphosphate + Xanthosine 5'-phosphate  (cytosol)
   Genes: WP_092518735.1

39. 5'-nucleotidase (XMP), EC 3.1.3.5
   H2O + Xanthosine 5'-phosphate => Phosphate + Xanthosine  (cytosol)
   Genes: WP_092517027.1 or WP_092518808.1

40. Cytosine deaminase, EC 3.5.4.1
   Cytosine + H+ + H2O => Ammonium + Uracil  (cytosol)
   Genes: WP_092519098.1

41. Cytidylate kinase (CMP), EC 2.7.4.25
   ATP + CMP <=> ADP + CDP  (cytosol)
   Genes: WP_092518916.1

42. Nucleoside-diphosphate kinase (ATP:CDP), EC 2.7.4.6
   ATP + CDP <=> ADP + CTP  (cytosol)
   Genes: WP_092517016.1 or WP_092519077.1

43. Nucleoside-triphosphatase (CTP), EC 3.6.1.5
   CTP + H2O => CDP + H+ + Phosphate  (cytosol)
   Genes: WP_092516761.1

44. Ribonucleoside-diphosphate reductase (CDP), EC 1.17.4.1
   CDP + Reduced thioredoxin => DCDP + H2O + Oxidized thioredoxin  (cytosol)
   Genes: WP_092516692.1 or (WP_092519847.1 and WP_092519848.1) or (WP_092516692.1 and WP_092519847.1 and WP_092519848.1)

45. Cytidylate kinase (dCMP), EC 2.7.4.25
   ATP + DCMP <=> ADP + DCDP  (cytosol)
   Genes: WP_092518916.1

46. Nucleoside-diphosphate kinase (ATP:dCDP), EC 2.7.4.6
   ATP + DCDP <=> ADP + DCTP  (cytosol)
   Genes: WP_092517016.1 or WP_092519077.1

47. DCTP deaminase, EC 3.5.4.13
   DCTP + H+ + H2O => DUTP + Ammonium  (cytosol)
   Genes: WP_047766961.1

48. DUTP diphosphatase, EC 3.6.1.23
   DUTP + H2O => DUMP + H+ + Diphosphate  (cytosol)
   Genes: WP_092521064.1

49. 5'-nucleotidase (dUMP), EC 3.1.3.89
   DUMP + H2O => Deoxyuridine + Phosphate  (cytosol)
   Genes: WP_092516737.1 or WP_092517027.1 or WP_092518675.1 or WP_092518808.1

50. Deoxyuridine kinase (ATP:Deoxyuridine), EC 2.7.1.21
   ATP + Deoxyuridine => ADP + DUMP + H+  (cytosol)
   Genes: WP_092518470.1

51. Thymidylate synthase, EC 2.1.1.45
   DUMP + 5,10-Methylenetetrahydrofolate => 7,8-Dihydrofolate + DTMP  (cytosol)
   Genes: WP_092517639.1 or WP_092519976.1

52. DTMP kinase, EC 2.7.4.9
   ATP + DTMP <=> ADP + DTDP  (cytosol)
   Genes: WP_092519639.1

53. Nucleoside-diphosphate kinase (ATP:dTDP), EC 2.7.4.6
   ATP + DTDP <=> ADP + DTTP  (cytosol)
   Genes: WP_092517016.1 or WP_092519077.1

54. Nucleoside triphosphate pyrophosphorylase (dttp), EC 3.6.1.19
   DTTP + H2O => DTMP + H+ + Diphosphate  (cytosol)
   Genes: WP_092517809.1

55. 5'-nucleotidase (dTMP), EC 3.1.3.89
   DTMP + H2O => Phosphate + Thymidine  (cytosol)
   Genes: WP_092516737.1 or WP_092517027.1 or WP_092518675.1 or WP_092518808.1

56. Thymidine kinase (ATP:thymidine), EC 2.7.1.21
   ATP + Thymidine => ADP + DTMP + H+  (cytosol)
   Genes: WP_092518470.1

57. Uridylate kinase (dUMP), EC 2.7.4.9
   ATP + DUMP <=> ADP + DUDP  (cytosol)
   Genes: WP_092517721.1

58. Nucleoside-diphosphate kinase (ATP:dUDP), EC 2.7.4.6
   ATP + DUDP <=> ADP + DUTP  (cytosol)
   Genes: WP_092517016.1 or WP_092519077.1

59. Nucleoside triphosphate pyrophosphorylase (dctp), EC 3.6.1.65
   DCTP + H2O => DCMP + H+ + Diphosphate  (cytosol)
   Genes: WP_092517809.1

60. 5'-nucleotidase (dCMP), EC 3.1.3.89
   DCMP + H2O => Deoxycytidine + Phosphate  (cytosol)
   Genes: WP_092517027.1 or WP_092518675.1 or WP_092518808.1

61. Deoxycytidine deaminase, EC 3.5.4.5
   Deoxycytidine + H+ + H2O => Deoxyuridine + Ammonium  (cytosol)
   Genes: WP_092520150.1

62. Nucleoside triphosphate pyrophosphorylase (ctp), EC 3.6.1.8
   CTP + H2O => CMP + H+ + Diphosphate  (cytosol)
   Genes: WP_092517809.1

63. Diguanylate cyclase
   2 GTP => 2 Diphosphate + Cyclic diguanosine monophosphate  (cytosol)
   Genes: WP_092517125.1 or WP_092518616.1 or WP_092519544.1 or WP_092519545.1

64. GTP amine hydrolysis (spontaneous)
   GTP + H+ + H2O => Ammonium + XTP  (cytosol)
   Genes: none (spontaneous)

65. Nucleoside triphosphate pyrophosphorylase (xtp), EC 3.6.1.66
   H2O + XTP => H+ + Diphosphate + Xanthosine 5'-phosphate  (cytosol)
   Genes: WP_092519947.1

66. Linear diguanylate phosphodiesterase
   H2O + 5-Phosphoguanylyl(3->5)guanosine => 2 GMP + H+  (cytosol)

67. Malonic semialdehyde reductase, EC 1.1.1.298
   H+ + Malonate semialdehyde + NADPH => 3-Hydroxypropanoate + NADP+  (cytosol)
   Genes: WP_092520353.1

68. Nucleoside-diphosphate kinase (ATP:GDP), EC 2.7.4.6
   ATP + GDP <=> ADP + GTP  (cytosol)
   Genes: WP_092517016.1 or WP_092519077.1

69. Nucleoside-diphosphate kinase (ATP:UDP), EC 2.7.4.6
   ATP + UDP <=> ADP + UTP  (cytosol)
   Genes: WP_092517016.1 or WP_092519077.1

70. Nucleoside triphosphate pyrophosphorylase (utp), EC 3.6.1.8
   H2O + UTP => H+ + Diphosphate + UMP  (cytosol)
   Genes: WP_092517809.1

71. Nicotinate-nucleotide adenylyltransferase, EC 2.7.7.18
   ATP + H+ + Nicotinate D-ribonucleotide <=> Deamino-NAD+ + Diphosphate  (cytosol)
   Genes: WP_092518138.1 or WP_092519978.1

72. 5'-nucleotidase (XMP), EC 3.1.3.5
   H2O + Xanthosine 5'-phosphate => Phosphate + Xanthosine  (periplasm)
   Genes: WP_092517027.1 or WP_092518939.1

73. 5'-nucleotidase (IMP), EC 3.1.3.5
   H2O + IMP => Inosine + Phosphate  (periplasm)
   Genes: WP_092517027.1 or WP_092518939.1

74. 5'-nucleotidase (dIMP) (periplasm)
   DIMP + H2O => Deoxyinosine + Phosphate  (periplasm)
   Genes: WP_092517027.1 or WP_092518939.1

75. 5'-nucleotidase (dUMP), EC 3.1.3.89
   DUMP + H2O => Deoxyuridine + Phosphate  (periplasm)
   Genes: WP_092517027.1 or WP_092518939.1

76. 5'-nucleotidase (UMP), EC 3.1.3.5
   H2O + UMP => Phosphate + Uridine  (periplasm)
   Genes: WP_092517027.1 or WP_092518939.1

77. 5'-nucleotidase (dCMP), EC 3.1.3.89
   DCMP + H2O => Deoxycytidine + Phosphate  (periplasm)
   Genes: WP_092517027.1 or WP_092518939.1

78. 5'-nucleotidase (CMP), EC 3.1.3.91
   CMP + H2O => Cytidine + Phosphate  (cytosol)
   Genes: WP_092517027.1 or WP_092518808.1

79. Cytidine deaminase, EC 3.5.4.5
   Cytidine + H+ + H2O => Ammonium + Uridine  (cytosol)
   Genes: WP_092520150.1

80. Cytidine kinase (GTP), EC 2.7.1.48
   Cytidine + GTP => CMP + GDP + H+  (cytosol)
   Genes: WP_092520138.1

81. 5'-nucleotidase (CMP), EC 3.1.3.91
   CMP + H2O => Cytidine + Phosphate  (periplasm)
   Genes: WP_092517027.1 or WP_092518939.1

82. 5'-nucleotidase (dTMP), EC 3.1.3.89
   DTMP + H2O => Phosphate + Thymidine  (periplasm)
   Genes: WP_092517027.1 or WP_092518939.1

83. 5'-nucleotidase (dAMP), EC 3.1.3.89
   DAMP + H2O => Deoxyadenosine + Phosphate  (periplasm)
   Genes: WP_092517027.1 or WP_092518939.1

84. 5'-nucleotidase (AMP), EC 3.1.3.5
   AMP + H2O => Adenosine + Phosphate  (cytosol)
   Genes: WP_092517027.1 or WP_092518808.1

85. Adenosine deaminase, EC 3.5.4.4
   Adenosine + H+ + H2O => Inosine + Ammonium  (cytosol)
   Genes: WP_092518580.1 or WP_092519627.1

86. Adenosine kinase, EC 2.7.1.74
   Adenosine + ATP => ADP + AMP + H+  (cytosol)
   Genes: WP_092517016.1

87. 5'-nucleotidase (AMP), EC 3.1.3.5
   AMP + H2O => Adenosine + Phosphate  (periplasm)
   Genes: WP_092517027.1 or WP_092518939.1

88. 5'-nucleotidase (dGMP), EC 3.1.3.89
   DGMP + H2O => Deoxyguanosine + Phosphate  (periplasm)
   Genes: WP_092517027.1 or WP_092518939.1

89. 5'-nucleotidase (GMP), EC 3.1.3.5
   GMP + H2O => Guanosine + Phosphate  (periplasm)
   Genes: WP_092517027.1 or WP_092518939.1

90. Nucleoside-triphosphatase (GTP), EC 3.6.5.6
   GTP + H2O => GDP + H+ + Phosphate  (cytosol)
   Genes: WP_092516761.1

91. Nucleoside-triphosphatase (GTP) (periplasm), EC 3.6.5.6
   GTP + H2O => GDP + H+ + Phosphate  (periplasm)

92. Nucleoside triphosphate pyrophosphorylase (gtp), EC 3.6.1.8
   GTP + H2O => GMP + H+ + Diphosphate  (cytosol)
   Genes: WP_092517809.1 or WP_092519553.1

93. Nucleoside triphosphate pyrophosphorylase (atp), EC 3.6.1.8
   ATP + H2O => AMP + H+ + Diphosphate  (cytosol)
   Genes: WP_092517809.1

94. Nucleoside triphosphate tripolyhydrolase
   GTP + H2O => Guanosine + Inorganic triphosphate  (cytosol)
   Genes: WP_092517284.1 or WP_092517815.1

95. Ribonucleoside-diphosphate reductase (ADP), EC 1.17.4.1
   ADP + Reduced thioredoxin => DADP + H2O + Oxidized thioredoxin  (cytosol)
   Genes: WP_092516692.1 or (WP_092519847.1 and WP_092519848.1) or (WP_092516692.1 and WP_092519847.1 and WP_092519848.1)

96. Deoxyadenylate kinase, EC 2.7.4.3
   ATP + DAMP <=> ADP + DADP  (cytosol)
   Genes: WP_092517016.1 or WP_092517571.1

97. Nucleoside-diphosphate kinase (ATP:dADP), EC 2.7.4.6
   ATP + DADP <=> ADP + DATP  (cytosol)
   Genes: WP_092517016.1 or WP_092519077.1

98. DATP amine hydrolysis (spontaneous)
   DATP + H+ + H2O => DITP + Ammonium  (cytosol)
   Genes: none (spontaneous)

99. Nucleoside triphosphate pyrophosphorylase (ditp), EC 3.6.1.66
   DITP + H2O => DIMP + H+ + Diphosphate  (cytosol)
   Genes: WP_092519947.1

100. 5'-nucleotidase (dIMP)
   DIMP + H2O => Deoxyinosine + Phosphate  (cytosol)
   Genes: WP_092518675.1 or WP_092518808.1

101. Nucleoside triphosphate pyrophosphorylase (datp), EC 3.6.1.19
   DATP + H2O => DAMP + H+ + Diphosphate  (cytosol)
   Genes: WP_092517809.1 or WP_092519366.1

102. 5'-nucleotidase (dAMP), EC 3.1.3.89
   DAMP + H2O => Deoxyadenosine + Phosphate  (cytosol)
   Genes: WP_092517027.1 or WP_092518675.1 or WP_092518808.1

103. Deoxyadenosine deaminase, EC 3.5.4.4
   Deoxyadenosine + H+ + H2O => Deoxyinosine + Ammonium  (cytosol)
   Genes: WP_092518580.1 or WP_092519627.1

104. Ribonucleoside-diphosphate reductase (GDP), EC 1.17.4.1
   GDP + Reduced thioredoxin => DGDP + H2O + Oxidized thioredoxin  (cytosol)
   Genes: WP_092516692.1 or (WP_092519847.1 and WP_092519848.1) or (WP_092516692.1 and WP_092519847.1 and WP_092519848.1)

105. Deoxyguanylate kinase (dGMP:ATP), EC 2.7.4.8
   ATP + DGMP <=> ADP + DGDP  (cytosol)
   Genes: WP_092520243.1

106. Nucleoside-diphosphate kinase (ATP:dGDP), EC 2.7.4.6
   ATP + DGDP <=> ADP + DGTP  (cytosol)
   Genes: WP_092517016.1 or WP_092519077.1

107. Nucleoside triphosphate pyrophosphorylase (dgtp), EC 3.6.1.19
   DGTP + H2O => DGMP + H+ + Diphosphate  (cytosol)
   Genes: WP_092517809.1 or WP_092519553.1

108. 5'-nucleotidase (dGMP), EC 3.1.3.89
   DGMP + H2O => Deoxyguanosine + Phosphate  (cytosol)
   Genes: WP_092517027.1 or WP_092518675.1 or WP_092518808.1

109. Nucleoside triphosphate tripolyhydrolase, EC 3.1.5.1
   DGTP + H2O => Deoxyguanosine + Inorganic triphosphate  (cytosol)
   Genes: WP_092517284.1 or WP_092517815.1

110. Ribonucleoside-diphosphate reductase (UDP), EC 1.17.4.1
   Reduced thioredoxin + UDP => DUDP + H2O + Oxidized thioredoxin  (cytosol)
   Genes: WP_092516692.1 or (WP_092519847.1 and WP_092519848.1) or (WP_092516692.1 and WP_092519847.1 and WP_092519848.1)

Genes: WP_092518580.1, WP_092519627.1, WP_092517016.1, WP_092516727.1, WP_092517594.1, WP_092519431.1, WP_092517006.1, WP_092517610.1, WP_092519948.1, WP_092519098.1, WP_092520150.1, WP_092520138.1, WP_092518916.1, WP_092517571.1, WP_047766961.1, WP_092520243.1, WP_092517125.1, WP_092518616.1, WP_092519544.1, WP_092519545.1, WP_092519639.1, WP_092518470.1, WP_092517235.1, WP_092517239.1, WP_092521064.1, WP_092517295.1, WP_092518735.1, WP_092521541.1, WP_092520353.1, WP_092519077.1, WP_092518138.1, WP_092519978.1, WP_092516737.1, WP_092517027.1, WP_092518675.1, WP_092518808.1, WP_092518939.1, WP_092516761.1, WP_092517154.1, WP_092517809.1, WP_092519553.1, WP_092519947.1, WP_092519366.1, WP_092517284.1, WP_092517815.1, WP_092517596.1, WP_092519880.1, WP_092516692.1, WP_092519847.1, WP_092519848.1, WP_092517639.1, WP_092519976.1, WP_092517721.1, WP_092517336.1